Insect hormone biosynthesis - Athalia rosae (coleseed sawfly)
KEGG pathway aroa00981
Organism: Athalia rosae (coleseed sawfly) (Eukaryotes > Animals > Insects > Hymenoptera)
Derived from the reference map by orthology, which does not show that the pathway is active here.
Class: Metabolism > Metabolism of terpenoids and polyketides

## Juvenile hormone biosynthesis, insects, farnesyl-PP => juvenile hormone III (module M01047, complete in this genome)
Step 1: trans,trans-Farnesyl diphosphate => (2E,6E)-Farnesol. trans,trans-Farnesyl diphosphate + 2 H2O <=> (2E,6E)-Farnesol + 2 Orthophosphate (R08144, EC 3.1.3.-). Catalysed by farnesyl diphosphate phosphatase: 105689267.
Step 2: (2E,6E)-Farnesol => 2-trans,6-trans-Farnesal. (2E,6E)-Farnesol + NADP+ <=> 2-trans,6-trans-Farnesal + NADPH + H+ (R03264, EC 1.1.1.216). Catalysed by NADP+-dependent farnesol dehydrogenase: 105684572, 105685166, 105683001, 105683003, 105689470, 105688168, 105688169, 105691254, 105691258.
Step 3: 2-trans,6-trans-Farnesal => Farnesoic acid. 2-trans,6-trans-Farnesal + NAD+ + H2O <=> Farnesoic acid + NADH + H+ (R08146, EC 1.2.1.3). Catalysed by aldehyde dehydrogenase (NAD+): Aldh (105687801), 105690384.
Step 4: Farnesoic acid => Methyl farnesoate. Farnesoic acid + S-Adenosyl-L-methionine <=> Methyl farnesoate + S-Adenosyl-L-homocysteine (R08147, EC 2.1.1.325). Catalysed by juvenile hormone-III synthase: 105684546, 125499864, 125499865, 105689603.
Step 5: Methyl farnesoate => Juvenile hormone III. Methyl farnesoate + [Reduced NADPH---hemoprotein reductase] + Oxygen <=> Juvenile hormone III + [Oxidized NADPH---hemoprotein reductase] + H2O (R08148, EC 1.14.14.127). Catalysed by methyl farnesoate epoxidase / farnesoate epoxidase: 105684963, 105685744.
Step 6: From the product of step 3: Farnesoic acid => Juvenile hormone III acid. Farnesoic acid + [Reduced NADPH---hemoprotein reductase] + Oxygen <=> Juvenile hormone III acid + [Oxidized NADPH---hemoprotein reductase] + H2O (R10925, EC 1.14.14.128). Catalysed by methyl farnesoate epoxidase / farnesoate epoxidase: 105684963, 105685744.
Step 7: Juvenile hormone III acid => Juvenile hormone III. Juvenile hormone III acid + S-Adenosyl-L-methionine <=> Juvenile hormone III + S-Adenosyl-L-homocysteine (R08151, EC 2.1.1.325). Catalysed by juvenile hormone-III synthase: 105684546, 125499864, 125499865, 105689603.

## Molting hormone biosynthesis, insects, 2,22,25-trideoxyecdysone => ecdysone => 20-hydroxyecdysone (module M01013, complete in this genome)
Step 1: 2,22,25-Trideoxyecdysone <=> 2,22-Dideoxyecdysone (R08133, EC 1.14.-.-). Catalysed by ecdysteroid 25-hydroxylase: phtm (105690922).
Step 2: 2,22-Dideoxyecdysone => 2-Deoxyecdysone. 2,22-Dideoxyecdysone + Oxygen + 2 Reduced adrenal ferredoxin + 2 H+ <=> 2-Deoxyecdysone + 2 Oxidized adrenal ferredoxin + H2O (R08134, EC 1.14.15.44). Catalysed by 3-dehydro-2,22-dideoxyecdysone 22-hydroxylase: dib (105692708).
Step 3: 2-Deoxyecdysone <=> Ecdysone (R08135, EC 1.14.-.-). Catalysed by ecdysteroid 2-hydroxylase: sad (105693893).
Step 4: Ecdysone => 20-Hydroxyecdysone. Ecdysone + Reduced acceptor + Oxygen <=> 20-Hydroxyecdysone + Acceptor + H2O (R02374, EC 1.14.99.22). Catalysed by ecdysone 20-monooxygenase: shd (105692836).

## Further reactions
Juvenile hormone III => Juvenile hormone III acid. Juvenile hormone III + H2O <=> Juvenile hormone III acid + Methanol (R08149, EC 3.1.1.59). Catalysed by juvenile-hormone esterase: Jhe (105691706), 105690567.
Juvenile hormone III acid => (10S)-Juvenile hormone III acid diol. Juvenile hormone III acid + H2O <=> (10S)-Juvenile hormone III acid diol (R08152). Catalysed by juvenile hormone epoxide hydrolase: 105689317, 105688545.
Juvenile hormone III => (10S)-Juvenile hormone III diol. Juvenile hormone III + H2O <=> (10S)-Juvenile hormone III diol (R08153). Catalysed by juvenile hormone epoxide hydrolase: 105689317, 105688545.
(10S)-Juvenile hormone III diol => (10S)-Juvenile hormone III acid diol. (10S)-Juvenile hormone III diol + H2O <=> (10S)-Juvenile hormone III acid diol + Methanol (R08150, EC 3.1.1.59). Catalysed by juvenile-hormone esterase: Jhe, 105690567.
20-Hydroxyecdysone <=> 20,26-Dihydroxyecdysone (R08143, EC 1.14.-.-). Catalysed by 26-hydroxylase: Cyp18a1 (105690914), phtm.
Cholesterol => 7-Dehydrocholesterol. Cholesterol + Oxygen + NADH + H+ <=> 7-Dehydrocholesterol + NAD+ + 2 H2O (R11007, EC 1.14.19.21). Catalysed by cholesterol 7-desaturase: nvd (105688348).
7-Dehydrocholesterol <=> 14alpha-Hydroxy-5beta-cholest-7-ene-3,6-dione (R08132). Catalysed by cytochrome P450 family 307 subfamily A: 105688327, 105689227.
14alpha-Hydroxy-5beta-cholest-7-ene-3,6-dione <=> 2,22-Dideoxy-3-dehydroecdysone (R08136, EC 1.14.-.-). Catalysed by ecdysteroid 25-hydroxylase: phtm.
2,22-Dideoxy-3-dehydroecdysone => 3-Dehydro-2-deoxyecdysone. 2,22-Dideoxy-3-dehydroecdysone + Oxygen + 2 Reduced adrenal ferredoxin + 2 H+ <=> 3-Dehydro-2-deoxyecdysone + 2 Oxidized adrenal ferredoxin + H2O (R08138, EC 1.14.15.44). Catalysed by 3-dehydro-2,22-dideoxyecdysone 22-hydroxylase: dib.
3-Dehydro-2-deoxyecdysone <=> 3-Dehydroecdysone (R08139, EC 1.14.-.-). Catalysed by ecdysteroid 2-hydroxylase: sad.
Cholesterol => 7-Dehydrocholesterol. Cholesterol + Oxygen + NADPH + H+ <=> 7-Dehydrocholesterol + NADP+ + 2 H2O (R11008, EC 1.14.19.21). Catalysed by cholesterol 7-desaturase: nvd.

## Modules complete in this genome
Molting hormone biosynthesis, insects, 2,22,25-trideoxyecdysone => ecdysone => 20-hydroxyecdysone (M01013)
Juvenile hormone biosynthesis, insects, farnesyl-PP => juvenile hormone III (M01047)
